Organism: Tarenaya hassleriana
Source: PlantRegMap (part 1 of 2)
Method: promoter scan with the factor's binding motif, no further support

Genes with the motif in their promoter (2691):
LOC104798347, LOC104798352, LOC104798365, LOC104798373, LOC104798388, LOC104798389, LOC104798419, LOC104798428, LOC104798441, LOC104798451, LOC104798452, LOC104798459, LOC104798469, LOC104798485, LOC104798514, LOC104798516, LOC104798526, LOC104798535, LOC104798536, LOC104798567, LOC104798582, LOC104798589, LOC104798619, LOC104798624, LOC104798663,
LOC104798668, LOC104798669, LOC104798681, LOC104798682, LOC104798685, LOC104798687, LOC104798691, LOC104798694, LOC104798696, LOC104798699, LOC104798713, LOC104798716, LOC104798717, LOC104798740, LOC104798752, LOC104798783, LOC104798793, LOC104798799, LOC104798820, LOC104798828, LOC104798837, LOC104798840, LOC104798856, LOC104798861, LOC104798866,
LOC104798870, LOC104798871, LOC104798879, LOC104798883, LOC104798887, LOC104798891, LOC104798918, LOC104798927, LOC104798932, LOC104798934, LOC104798939, LOC104798940, LOC104798961, LOC104798992, LOC104798993, LOC104799007, LOC104799026, LOC104799038, LOC104799049, LOC104799069, LOC104799071, LOC104799072, LOC104799076, LOC104799099, LOC104799102,
LOC104799103, LOC104799127, LOC104799134, LOC104799144, LOC104799153, LOC104799158, LOC104799164, LOC104799179, LOC104799186, LOC104799187, LOC104799189, LOC104799207, LOC104799228, LOC104799257, LOC104799263, LOC104799320, LOC104799323, LOC104799354, LOC104799356, LOC104799357, LOC104799361, LOC104799372, LOC104799396, LOC104799418, LOC104799429,
LOC104799430, LOC104799432, LOC104799436, LOC104799450, LOC104799455, LOC104799460, LOC104799464, LOC104799475, LOC104799477, LOC104799498, LOC104799523, LOC104799524, LOC104799558, LOC104799574, LOC104799576, LOC104799588, LOC104799610, LOC104799615, LOC104799616, LOC104799621, LOC104799627, LOC104799647, LOC104799654, LOC104799657, LOC104799660,
LOC104799670, LOC104799675, LOC104799681, LOC104799689, LOC104799698, LOC104799700, LOC104799721, LOC104799727, LOC104799729, LOC104799734, LOC104799735, LOC104799764, LOC104799770, LOC104799785, LOC104799813, LOC104799825, LOC104799831, LOC104799833, LOC104799861, LOC104799862, LOC104799866, LOC104799872, LOC104799874, LOC104799879, LOC104799891,
LOC104799892, LOC104799895, LOC104799900, LOC104799941, LOC104799942, LOC104799982, LOC104799987, LOC104799990, LOC104799996, LOC104800004, LOC104800012, LOC104800019, LOC104800023, LOC104800026, LOC104800032, LOC104800033, LOC104800043, LOC104800047, LOC104800053, LOC104800057, LOC104800081, LOC104800083, LOC104800095, LOC104800107, LOC104800129,
LOC104800130, LOC104800133, LOC104800134, LOC104800147, LOC104800169, LOC104800170, LOC104800187, LOC104800209, LOC104800220, LOC104800223, LOC104800234, LOC104800249, LOC104800252, LOC104800268, LOC104800270, LOC104800274, LOC104800292, LOC104800297, LOC104800302, LOC104800329, LOC104800330, LOC104800336, LOC104800376, LOC104800383, LOC104800385,
LOC104800388, LOC104800403, LOC104800415, LOC104800430, LOC104800433, LOC104800441, LOC104800442, LOC104800472, LOC104800473, LOC104800481, LOC104800491, LOC104800509, LOC104800528, LOC104800529, LOC104800549, LOC104800550, LOC104800557, LOC104800575, LOC104800579, LOC104800580, LOC104800582, LOC104800624, LOC104800625, LOC104800665, LOC104800705,
LOC104800715, LOC104800722, LOC104800727, LOC104800732, LOC104800752, LOC104800761, LOC104800772, LOC104800779, LOC104800805, LOC104800808, LOC104800830, LOC104800860, LOC104800871, LOC104800893, LOC104800906, LOC104800907, LOC104800957, LOC104800987, LOC104801020, LOC104801027, LOC104801061, LOC104801065, LOC104801075, LOC104801077, LOC104801102,
LOC104801105, LOC104801117, LOC104801129, LOC104801135, LOC104801143, LOC104801146, LOC104801147, LOC104801148, LOC104801154, LOC104801163, LOC104801173, LOC104801180, LOC104801187, LOC104801208, LOC104801210, LOC104801216, LOC104801217, LOC104801231, LOC104801235, LOC104801243, LOC104801246, LOC104801259, LOC104801272, LOC104801274, LOC104801295,
LOC104801322, LOC104801349, LOC104801354, LOC104801355, LOC104801413, LOC104801422, LOC104801441, LOC104801442, LOC104801456, LOC104801462, LOC104801469, LOC104801481, LOC104801521, LOC104801523, LOC104801526, LOC104801531, LOC104801559, LOC104801575, LOC104801576, LOC104801584, LOC104801586, LOC104801589, LOC104801599, LOC104801611, LOC104801613,
LOC104801619, LOC104801634, LOC104801636, LOC104801638, LOC104801653, LOC104801683, LOC104801686, LOC104801687, LOC104801696, LOC104801707, LOC104801709, LOC104801721, LOC104801726, LOC104801730, LOC104801754, LOC104801760, LOC104801784, LOC104801786, LOC104801793, LOC104801809, LOC104801814, LOC104801823, LOC104801824, LOC104801850, LOC104801866,
LOC104801873, LOC104801875, LOC104801889, LOC104801903, LOC104801908, LOC104801929, LOC104801934, LOC104801958, LOC104801966, LOC104801967, LOC104801984, LOC104801995, LOC104801999, LOC104802008, LOC104802017, LOC104802019, LOC104802065, LOC104802068, LOC104802071, LOC104802083, LOC104802097, LOC104802099, LOC104802102, LOC104802116, LOC104802137,
LOC104802138, LOC104802151, LOC104802157, LOC104802174, LOC104802176, LOC104802180, LOC104802200, LOC104802202, LOC104802209, LOC104802213, LOC104802216, LOC104802228, LOC104802233, LOC104802241, LOC104802244, LOC104802245, LOC104802266, LOC104802276, LOC104802288, LOC104802292, LOC104802300, LOC104802306, LOC104802340, LOC104802342, LOC104802366,
LOC104802394, LOC104802427, LOC104802451, LOC104802452, LOC104802457, LOC104802478, LOC104802506, LOC104802516, LOC104802544, LOC104802550, LOC104802559, LOC104802567, LOC104802572, LOC104802573, LOC104802577, LOC104802589, LOC104802598, LOC104802600, LOC104802601, LOC104802606, LOC104802615, LOC104802617, LOC104802630, LOC104802638, LOC104802642,
LOC104802655, LOC104802664, LOC104802666, LOC104802714, LOC104802716, LOC104802731, LOC104802739, LOC104802747, LOC104802756, LOC104802774, LOC104802796, LOC104802803, LOC104802810, LOC104802822, LOC104802824, LOC104802827, LOC104802829, LOC104802830, LOC104802850, LOC104802867, LOC104802883, LOC104802891, LOC104802895, LOC104802901, LOC104802911,
LOC104802916, LOC104802919, LOC104802925, LOC104802956, LOC104802960, LOC104802966, LOC104802988, LOC104802993, LOC104802999, LOC104803002, LOC104803031, LOC104803054, LOC104803057, LOC104803067, LOC104803068, LOC104803074, LOC104803078, LOC104803081, LOC104803082, LOC104803085, LOC104803090, LOC104803093, LOC104803111, LOC104803115, LOC104803117,
LOC104803121, LOC104803135, LOC104803138, LOC104803157, LOC104803159, LOC104803169, LOC104803185, LOC104803186, LOC104803189, LOC104803191, LOC104803226, LOC104803230, LOC104803233, LOC104803237, LOC104803238, LOC104803256, LOC104803270, LOC104803280, LOC104803288, LOC104803314, LOC104803337, LOC104803340, LOC104803393, LOC104803406, LOC104803407,
LOC104803413, LOC104803416, LOC104803418, LOC104803421, LOC104803422, LOC104803427, LOC104803452, LOC104803465, LOC104803466, LOC104803501, LOC104803506, LOC104803509, LOC104803532, LOC104803546, LOC104803553, LOC104803599, LOC104803620, LOC104803626, LOC104803633, LOC104803664, LOC104803669, LOC104803693, LOC104803734, LOC104803740, LOC104803748,
LOC104803762, LOC104803779, LOC104803861, LOC104803891, LOC104803894, LOC104803896, LOC104803905, LOC104803945, LOC104803961, LOC104803967, LOC104803970, LOC104803974, LOC104803986, LOC104804038, LOC104804039, LOC104804044, LOC104804047, LOC104804052, LOC104804053, LOC104804058, LOC104804075, LOC104804077, LOC104804079, LOC104804115, LOC104804116,
LOC104804121, LOC104804130, LOC104804133, LOC104804141, LOC104804157, LOC104804180, LOC104804183, LOC104804195, LOC104804215, LOC104804216, LOC104804221, LOC104804229, LOC104804246, LOC104804253, LOC104804261, LOC104804267, LOC104804296, LOC104804332, LOC104804342, LOC104804343, LOC104804357, LOC104804367, LOC104804368, LOC104804430, LOC104804435,
LOC104804441, LOC104804443, LOC104804453, LOC104804455, LOC104804458, LOC104804476, LOC104804504, LOC104804511, LOC104804513, LOC104804519, LOC104804526, LOC104804531, LOC104804553, LOC104804556, LOC104804557, LOC104804560, LOC104804576, LOC104804586, LOC104804609, LOC104804610, LOC104804618, LOC104804621, LOC104804629, LOC104804631, LOC104804639,
LOC104804640, LOC104804642, LOC104804649, LOC104804660, LOC104804689, LOC104804711, LOC104804712, LOC104804721, LOC104804727, LOC104804766, LOC104804784, LOC104804787, LOC104804807, LOC104804833, LOC104804835, LOC104804859, LOC104804861, LOC104804870, LOC104804883, LOC104804906, LOC104804914, LOC104804920, LOC104804933, LOC104804935, LOC104804946,
LOC104804949, LOC104804954, LOC104804962, LOC104804963, LOC104804966, LOC104804967, LOC104804975, LOC104804986, LOC104804989, LOC104804994, LOC104804995, LOC104805005, LOC104805007, LOC104805008, LOC104805057, LOC104805066, LOC104805073, LOC104805089, LOC104805090, LOC104805111, LOC104805112, LOC104805114, LOC104805126, LOC104805130, LOC104805134,
LOC104805135, LOC104805142, LOC104805147, LOC104805151, LOC104805152, LOC104805159, LOC104805184, LOC104805188, LOC104805189, LOC104805253, LOC104805256, LOC104805267, LOC104805287, LOC104805324, LOC104805328, LOC104805329, LOC104805331, LOC104805364, LOC104805397, LOC104805452, LOC104805453, LOC104805455, LOC104805476, LOC104805500, LOC104805502,
LOC104805532, LOC104805538, LOC104805542, LOC104805544, LOC104805548, LOC104805557, LOC104805563, LOC104805576, LOC104805578, LOC104805579, LOC104805583, LOC104805592, LOC104805619, LOC104805631, LOC104805632, LOC104805642, LOC104805649, LOC104805653, LOC104805660, LOC104805676, LOC104805679, LOC104805680, LOC104805699, LOC104805714, LOC104805721,
LOC104805726, LOC104805728, LOC104805768, LOC104805792, LOC104805799, LOC104805801, LOC104805806, LOC104805865, LOC104805873, LOC104805889, LOC104805893, LOC104805903, LOC104805907, LOC104805924, LOC104805946, LOC104805949, LOC104805955, LOC104805971, LOC104805972, LOC104805975, LOC104805983, LOC104805995, LOC104806002, LOC104806011, LOC104806014,
LOC104806020, LOC104806024, LOC104806031, LOC104806035, LOC104806050, LOC104806052, LOC104806055, LOC104806058, LOC104806066, LOC104806087, LOC104806088, LOC104806089, LOC104806097, LOC104806098, LOC104806130, LOC104806134, LOC104806150, LOC104806153, LOC104806159, LOC104806167, LOC104806168, LOC104806178, LOC104806195, LOC104806201, LOC104806233,
LOC104806240, LOC104806245, LOC104806275, LOC104806278, LOC104806292, LOC104806332, LOC104806337, LOC104806344, LOC104806345, LOC104806371, LOC104806372, LOC104806376, LOC104806390, LOC104806393, LOC104806404, LOC104806407, LOC104806409, LOC104806412, LOC104806431, LOC104806435, LOC104806447, LOC104806458, LOC104806464, LOC104806478, LOC104806485,
LOC104806490, LOC104806491, LOC104806497, LOC104806507, LOC104806519, LOC104806521, LOC104806530, LOC104806576, LOC104806595, LOC104806604, LOC104806608, LOC104806616, LOC104806620, LOC104806624, LOC104806655, LOC104806657, LOC104806659, LOC104806664, LOC104806666, LOC104806699, LOC104806723, LOC104806748, LOC104806749, LOC104806750, LOC104806757,
LOC104806773, LOC104806791, LOC104806793, LOC104806805, LOC104806806, LOC104806812, LOC104806819, LOC104806829, LOC104806852, LOC104806854, LOC104806864, LOC104806870, LOC104806882, LOC104806883, LOC104806898, LOC104806901, LOC104806916, LOC104806934, LOC104806935, LOC104806936, LOC104806937, LOC104806938, LOC104806947, LOC104806975, LOC104806977,
LOC104806987, LOC104806997, LOC104807002, LOC104807027, LOC104807029, LOC104807036, LOC104807044, LOC104807045, LOC104807046, LOC104807047, LOC104807056, LOC104807064, LOC104807080, LOC104807081, LOC104807088, LOC104807098, LOC104807106, LOC104807114, LOC104807118, LOC104807127, LOC104807137, LOC104807138, LOC104807145, LOC104807147, LOC104807169,
LOC104807175, LOC104807179, LOC104807180, LOC104807183, LOC104807235, LOC104807246, LOC104807248, LOC104807249, LOC104807271, LOC104807275, LOC104807279, LOC104807280, LOC104807285, LOC104807288, LOC104807289, LOC104807300, LOC104807345, LOC104807359, LOC104807361, LOC104807363, LOC104807365, LOC104807382, LOC104807386, LOC104807394, LOC104807399,
LOC104807413, LOC104807432, LOC104807441, LOC104807442, LOC104807459, LOC104807464, LOC104807474, LOC104807487, LOC104807489, LOC104807490, LOC104807495, LOC104807515, LOC104807535, LOC104807540, LOC104807569, LOC104807579, LOC104807581, LOC104807590, LOC104807611, LOC104807617, LOC104807657, LOC104807662, LOC104807668, LOC104807679, LOC104807680,
LOC104807682, LOC104807690, LOC104807722, LOC104807726, LOC104807731, LOC104807740, LOC104807777, LOC104807781, LOC104807794, LOC104807800, LOC104807801, LOC104807806, LOC104807837, LOC104807838, LOC104807843, LOC104807847, LOC104807851, LOC104807868, LOC104807872, LOC104807885, LOC104807904, LOC104807905, LOC104807908, LOC104807951, LOC104807972,
LOC104807978, LOC104807987, LOC104807990, LOC104808005, LOC104808015, LOC104808027, LOC104808029, LOC104808036, LOC104808060, LOC104808069, LOC104808074, LOC104808081, LOC104808091, LOC104808093, LOC104808095, LOC104808127, LOC104808174, LOC104808222, LOC104808223, LOC104808225, LOC104808234, LOC104808285, LOC104808287, LOC104808299, LOC104808312,
LOC104808315, LOC104808317, LOC104808321, LOC104808322, LOC104808324, LOC104808325, LOC104808334, LOC104808337, LOC104808338, LOC104808339, LOC104808340, LOC104808354, LOC104808375, LOC104808382, LOC104808411, LOC104808420, LOC104808425, LOC104808433, LOC104808437, LOC104808439, LOC104808440, LOC104808445, LOC104808468, LOC104808481, LOC104808488,
LOC104808496, LOC104808502, LOC104808508, LOC104808512, LOC104808523, LOC104808542, LOC104808545, LOC104808558, LOC104808568, LOC104808573, LOC104808585, LOC104808587, LOC104808590, LOC104808596, LOC104808603, LOC104808607, LOC104808673, LOC104808675, LOC104808676, LOC104808680, LOC104808683, LOC104808686, LOC104808691, LOC104808699, LOC104808716,
LOC104808730, LOC104808752, LOC104808754, LOC104808760, LOC104808763, LOC104808765, LOC104808773, LOC104808776, LOC104808792, LOC104808814, LOC104808827, LOC104808830, LOC104808835, LOC104808836, LOC104808839, LOC104808849, LOC104808852, LOC104808854, LOC104808856, LOC104808895, LOC104808899, LOC104808911, LOC104808925, LOC104808927, LOC104808952,
LOC104808974, LOC104808990, LOC104808993, LOC104808994, LOC104809011, LOC104809029, LOC104809048, LOC104809049, LOC104809077, LOC104809080, LOC104809093, LOC104809095, LOC104809096, LOC104809117, LOC104809130, LOC104809132, LOC104809156, LOC104809159, LOC104809168, LOC104809205, LOC104809206, LOC104809208, LOC104809223, LOC104809229, LOC104809236,
LOC104809238, LOC104809239, LOC104809254, LOC104809255, LOC104809284, LOC104809302, LOC104809323, LOC104809330, LOC104809332, LOC104809335, LOC104809338, LOC104809347, LOC104809360, LOC104809386, LOC104809387, LOC104809392, LOC104809395, LOC104809414, LOC104809415, LOC104809417, LOC104809439, LOC104809444, LOC104809449, LOC104809453, LOC104809472,
LOC104809486, LOC104809491, LOC104809493, LOC104809495, LOC104809499, LOC104809513, LOC104809541, LOC104809542, LOC104809543, LOC104809569, LOC104809571, LOC104809576, LOC104809612, LOC104809628, LOC104809662, LOC104809664, LOC104809673, LOC104809691, LOC104809707, LOC104809714, LOC104809738, LOC104809743, LOC104809760, LOC104809761, LOC104809773,
LOC104809779, LOC104809783, LOC104809801, LOC104809808, LOC104809818, LOC104809845, LOC104809846, LOC104809850, LOC104809858, LOC104809879, LOC104809890, LOC104809939, LOC104809944, LOC104809952, LOC104809956, LOC104809983, LOC104809986, LOC104809988, LOC104809994, LOC104809999, LOC104810014, LOC104810034, LOC104810039, LOC104810040, LOC104810059,
LOC104810065, LOC104810140, LOC104810150, LOC104810161, LOC104810170, LOC104810176, LOC104810196, LOC104810198, LOC104810207, LOC104810213, LOC104810216, LOC104810243, LOC104810247, LOC104810256, LOC104810263, LOC104810271, LOC104810272, LOC104810296, LOC104810297, LOC104810298, LOC104810303, LOC104810321, LOC104810322, LOC104810330, LOC104810358,
LOC104810397, LOC104810401, LOC104810418, LOC104810420, LOC104810437, LOC104810481, LOC104810495, LOC104810526, LOC104810527, LOC104810542, LOC104810580, LOC104810581, LOC104810586, LOC104810588, LOC104810589, LOC104810593, LOC104810603, LOC104810608, LOC104810609, LOC104810610, LOC104810616, LOC104810619, LOC104810635, LOC104810643, LOC104810676,
LOC104810692, LOC104810698, LOC104810732, LOC104810738, LOC104810751, LOC104810753, LOC104810757, LOC104810778, LOC104810797, LOC104810798, LOC104810806, LOC104810818, LOC104810820, LOC104810821, LOC104810823, LOC104810826, LOC104810828, LOC104810829, LOC104810835, LOC104810882, LOC104810890, LOC104810923, LOC104810925, LOC104810926, LOC104810929,
LOC104810930, LOC104810931, LOC104810939, LOC104810973, LOC104810974, LOC104811004, LOC104811013, LOC104811045, LOC104811073, LOC104811079, LOC104811089, LOC104811090, LOC104811098, LOC104811102, LOC104811113, LOC104811124, LOC104811134, LOC104811148, LOC104811155, LOC104811163, LOC104811194, LOC104811203, LOC104811211, LOC104811222, LOC104811248,
LOC104811278, LOC104811295, LOC104811309, LOC104811311, LOC104811314, LOC104811315, LOC104811326, LOC104811344, LOC104811348, LOC104811354, LOC104811362, LOC104811369, LOC104811413, LOC104811431, LOC104811449, LOC104811474, LOC104811481, LOC104811499, LOC104811506, LOC104811513, LOC104811514, LOC104811517, LOC104811540, LOC104811542, LOC104811597,
LOC104811602, LOC104811604, LOC104811609, LOC104811623, LOC104811624, LOC104811635, LOC104811641, LOC104811652, LOC104811676, LOC104811677, LOC104811679, LOC104811682, LOC104811692, LOC104811714, LOC104811730, LOC104811734, LOC104811737, LOC104811741, LOC104811743, LOC104811754, LOC104811760, LOC104811767, LOC104811789, LOC104811797, LOC104811799,
LOC104811802, LOC104811808, LOC104811825, LOC104811884, LOC104811885, LOC104811887, LOC104811891, LOC104811908, LOC104811914, LOC104811915, LOC104811916, LOC104811920, LOC104811956, LOC104811960, LOC104811961, LOC104812006, LOC104812008, LOC104812013, LOC104812034, LOC104812043, LOC104812070, LOC104812097, LOC104812128, LOC104812132, LOC104812142,
LOC104812143, LOC104812146, LOC104812168, LOC104812169, LOC104812171, LOC104812172, LOC104812182, LOC104812206, LOC104812241, LOC104812260, LOC104812266, LOC104812271, LOC104812277, LOC104812293, LOC104812303, LOC104812342, LOC104812357, LOC104812358, LOC104812386, LOC104812389, LOC104812395, LOC104812400, LOC104812403, LOC104812410, LOC104812413,
LOC104812422, LOC104812440, LOC104812443, LOC104812444, LOC104812445, LOC104812493, LOC104812494, LOC104812495, LOC104812499, LOC104812517, LOC104812519, LOC104812528, LOC104812535, LOC104812550, LOC104812551, LOC104812562, LOC104812563, LOC104812580, LOC104812590, LOC104812592, LOC104812613, LOC104812617, LOC104812619, LOC104812645, LOC104812709,
LOC104812710, LOC104812713, LOC104812722, LOC104812725, LOC104812728, LOC104812735, LOC104812745, LOC104812781, LOC104812790, LOC104812817, LOC104812824, LOC104812851, LOC104812855, LOC104812866, LOC104812871, LOC104812872, LOC104812875, LOC104812881, LOC104812904, LOC104812916, LOC104812931, LOC104812942, LOC104812945, LOC104812949, LOC104812953

Regulon: LOC104826039 targets
Product: ethylene-responsive transcription factor 9
